Upstream protein: Osm
Organism: Mus musculus (translated from human by orthology)
Modification: phosphorylation
Evidence: text mining, prediction, high-throughput screens or automatic expansion of pathway diagrams; not curated as such by hand; the effect may be indirect
Protein name: Oncostatin-M

Proteins and sites reported downstream:
1. Raf1: Ser338 [Sparser; PMID 18821707]
2. Stat1: Tyr701 [REACH, Sparser; PMID 25986861, 32864202]; Ser727 [REACH, Sparser; PMID 28560754]
3. Stat3: Tyr704 [REACH, Sparser; PMID 12061840, 17081797, 24058749, 25246098, 25986861, 26211367, 29330478, 30143645, 30899259, 31875548]; Tyr705 [REACH, Sparser; PMID 12061840, 17081797, 24058749, 25246098, 25986861, 26211367, 29330478, 30143645, 30899259, 31875548]; Ser727 [REACH, Sparser; PMID 17081797, 18829527, 21801384, 24487064, 25986861, 26211367, 27110918, 31875548]
4. Stat6: Tyr641 [REACH, Sparser; PMID 16547273]